One subsystem of Gut microbiome atlas model msp_0874, a genome-scale metabolic model of unclassified Oscillibacter (metagenomic species pangenome msp_0874): 146 reactions.
The model file names no subsystems; reactions are grouped by the subsystem or pathway that their identifiers have in BiGG, VMH, KEGG or MetaCyc, so a group may be only a fragment of its pathway.

1. t_Cl
   Cl- [boundary] ⇌ Cl- [cytosol]

2. t_Sulfate
   Sulfate [boundary] ⇌ Sulfate [cytosol]

3. t_Cu2+
   Cu2+ [boundary] ⇌ Cu2+ [cytosol]

4. t_Mg
   Mg [boundary] ⇌ Mg [cytosol]

5. t_Ca2+
   Ca2+ [boundary] ⇌ Ca2+ [cytosol]

6. t_NH3
   NH3 [boundary] ⇌ NH3 [cytosol]

7. t_H2O
   H2O [boundary] ⇌ H2O [cytosol]

8. t_Biomass
   Biomass [boundary] ⇌ Biomass [cytosol]

9. t_Butyrate
   Butyrate [boundary] ⇌ Butyrate [cytosol]

10. t_D-Lactate
   D-Lactate [boundary] ⇌ D-Lactate [cytosol]

11. t_Ethanol
   Ethanol [boundary] ⇌ Ethanol [cytosol]

12. t_Formate
   Formate [boundary] ⇌ Formate [cytosol]

13. t_H2
   H2 [boundary] ⇌ H2 [cytosol]

14. t_L-Lactate
   L-Lactate [boundary] ⇌ L-Lactate [cytosol]

15. t_Nitrite
   Nitrite [boundary] ⇌ Nitrite [cytosol]

16. t_Phosphate
   Phosphate [boundary] ⇌ Phosphate [cytosol]

17. t_Propionate
   Propionate [boundary] ⇌ Propionate [cytosol]

18. t_O2
   O2 [boundary] ⇌ O2 [cytosol]

19. t_D-Glucose
   D-Glucose [boundary] ⇌ D-Glucose [cytosol]

20. t_CO2
   CO2 [boundary] ⇌ CO2 [cytosol]

21. t_Acetate
   Acetate [boundary] ⇌ Acetate [cytosol]

22. t_Succinate
   Succinate [boundary] ⇌ Succinate [cytosol]

23. t_H2S
   H2S [boundary] ⇌ H2S [cytosol]

24. t_Fe2
   Fe2+ [boundary] ⇌ Fe2+ [cytosol]

25. t_fe3
   fe3 [boundary] ⇌ fe3 [cytosol]

26. t_Acetaldehyde
   Acetaldehyde [boundary] ⇌ Acetaldehyde [cytosol]

27. t_Adenosine
   Adenosine [boundary] ⇌ Adenosine [cytosol]

28. t_AMP
   AMP [boundary] ⇌ AMP [cytosol]

29. t_Amylotriose
   Amylotriose [boundary] ⇌ Amylotriose [cytosol]

30. t_Choline
   Choline [boundary] ⇌ Choline [cytosol]

31. t_Cytidine
   Cytidine [boundary] ⇌ Cytidine [cytosol]

32. t_Cytosine
   Cytosine [boundary] ⇌ Cytosine [cytosol]

33. t_DAlanine
   D-Alanine [boundary] ⇌ D-Alanine [cytosol]

34. t_Deoxyadenosine
   Deoxyadenosine [boundary] ⇌ Deoxyadenosine [cytosol]

35. t_Deoxycytidine
   Deoxycytidine [boundary] ⇌ Deoxycytidine [cytosol]

36. t_Deoxyguanosine
   Deoxyguanosine [boundary] ⇌ Deoxyguanosine [cytosol]

37. t_Deoxyinosine
   Deoxyinosine [boundary] ⇌ Deoxyinosine [cytosol]

38. t_Deoxyuridine
   Deoxyuridine [boundary] ⇌ Deoxyuridine [cytosol]

39. t_DRibose
   D-Ribose [boundary] ⇌ D-Ribose [cytosol]

40. t_DSerine
   D-Serine [boundary] ⇌ D-Serine [cytosol]

41. t_Glycerol
   Glycerol [boundary] ⇌ Glycerol [cytosol]

42. t_GSH
   GSH [boundary] ⇌ GSH [cytosol]

43. t_Guanine
   Guanine [boundary] ⇌ Guanine [cytosol]

44. t_H2S2O3
   H2S2O3 [boundary] ⇌ H2S2O3 [cytosol]

45. t_Heme
   Heme [boundary] ⇌ Heme [cytosol]

46. t_Homocysteine
   Homocysteine [boundary] ⇌ Homocysteine [cytosol]

47. t_HYXN
   HYXN [boundary] ⇌ HYXN [cytosol]

48. t_Inosine
   Inosine [boundary] ⇌ Inosine [cytosol]

49. t_LACT
   LACT [boundary] ⇌ LACT [cytosol]

50. t_LAlanine
   L-Alanine [boundary] ⇌ L-Alanine [cytosol]

51. t_LArginine
   L-Arginine [boundary] ⇌ L-Arginine [cytosol]

52. t_LAsparagine
   L-Asparagine [boundary] ⇌ L-Asparagine [cytosol]

53. t_LAspartate
   L-Aspartate [boundary] ⇌ L-Aspartate [cytosol]

54. t_LCysteine
   L-Cysteine [boundary] ⇌ L-Cysteine [cytosol]

55. t_LGlutamate
   L-Glutamate [boundary] ⇌ L-Glutamate [cytosol]

56. t_LGlutamine
   L-Glutamine [boundary] ⇌ L-Glutamine [cytosol]

57. t_LHistidine
   L-Histidine [boundary] ⇌ L-Histidine [cytosol]

58. t_LInositol
   L-Inositol [boundary] ⇌ L-Inositol [cytosol]

59. t_LIsoleucine
   L-Isoleucine [boundary] ⇌ L-Isoleucine [cytosol]

60. t_LLeucine
   L-Leucine [boundary] ⇌ L-Leucine [cytosol]

61. t_LLysine
   L-Lysine [boundary] ⇌ L-Lysine [cytosol]

62. t_LMethionine
   L-Methionine [boundary] ⇌ L-Methionine [cytosol]

63. t_LPhenylalanine
   L-Phenylalanine [boundary] ⇌ L-Phenylalanine [cytosol]

64. t_LThreonine
   L-Threonine [boundary] ⇌ L-Threonine [cytosol]

65. t_LTryptophan
   L-Tryptophan [boundary] ⇌ L-Tryptophan [cytosol]

66. t_LTyrosine
   L-Tyrosine [boundary] ⇌ L-Tyrosine [cytosol]

67. t_LValine
   L-Valine [boundary] ⇌ L-Valine [cytosol]

68. t_Maltose
   Maltose [boundary] ⇌ Maltose [cytosol]

69. t_Niacin
   Niacin [boundary] ⇌ Niacin [cytosol]

70. t_Ornithine
   Ornithine [boundary] ⇌ Ornithine [cytosol]

71. t_PPi
   PPi [boundary] ⇌ PPi [cytosol]

72. t_Pyridoxol
   Pyridoxol [boundary] ⇌ Pyridoxol [cytosol]

73. t_XAN
   XAN [boundary] ⇌ XAN [cytosol]

74. t_5Deoxyadenosine
   5'-Deoxyadenosine [boundary] ⇌ 5'-Deoxyadenosine [cytosol]

75. t_Acetoacetate
   Acetoacetate [boundary] ⇌ Acetoacetate [cytosol]

76. t_BET
   BET [boundary] ⇌ BET [cytosol]

77. t_Calomide
   Calomide [boundary] ⇌ Calomide [cytosol]

78. t_Cbl
   Cbl [boundary] ⇌ Cbl [cytosol]

79. t_Citrate
   Citrate [boundary] ⇌ Citrate [cytosol]

80. t_CysGly
   Cys-Gly [boundary] ⇌ Cys-Gly [cytosol]

81. t_Dulcose
   Dulcose [boundary] ⇌ Dulcose [cytosol]

82. t_Glycine
   Glycine [boundary] ⇌ Glycine [cytosol]

83. t_Glycolaldehyde
   Glycolaldehyde [boundary] ⇌ Glycolaldehyde [cytosol]

84. t_LProline
   L-Proline [boundary] ⇌ L-Proline [cytosol]

85. t_Maltohexaose
   Maltohexaose [boundary] ⇌ Maltohexaose [cytosol]

86. t_Methanol
   Methanol [boundary] ⇌ Methanol [cytosol]

87. t_NAcetylDglucosamine
   N-Acetyl-D-glucosamine [boundary] ⇌ N-Acetyl-D-glucosamine [cytosol]

88. t_PM
   PM [boundary] ⇌ PM [cytosol]

89. t_Putrescine
   Putrescine [boundary] ⇌ Putrescine [cytosol]

90. t_Pyridoxal
   Pyridoxal [boundary] ⇌ Pyridoxal [cytosol]

91. t_Riboflavin
   Riboflavin [boundary] ⇌ Riboflavin [cytosol]

92. t_Sorbitol
   Sorbitol [boundary] ⇌ Sorbitol [cytosol]

93. t_Spermidine
   Spermidine [boundary] ⇌ Spermidine [cytosol]

94. t_Sucrose
   Sucrose [boundary] ⇌ Sucrose [cytosol]

95. t_Thiamin
   Thiamin [boundary] ⇌ Thiamin [cytosol]

96. t_Thymidine
   Thymidine [boundary] ⇌ Thymidine [cytosol]

97. t_Uracil
   Uracil [boundary] ⇌ Uracil [cytosol]

98. t_Uridine
   Uridine [boundary] ⇌ Uridine [cytosol]

99. t_Mn2+
   Mn2+ [boundary] ⇌ Mn2+ [cytosol]

100. t_Fumarate
   Fumarate [boundary] ⇌ Fumarate [cytosol]

101. t_Oxidized glutathione
   Oxidized glutathione [boundary] ⇌ Oxidized glutathione [cytosol]

102. t_Adenine
   Adenine [boundary] ⇌ Adenine [cytosol]

103. t_Nicotinamide
   Nicotinamide [boundary] ⇌ Nicotinamide [cytosol]

104. t_Co2+
   Co2+ [boundary] ⇌ Co2+ [cytosol]

105. t_D-Glutamate
   D-Glutamate [boundary] ⇌ D-Glutamate [cytosol]

106. t_Nitrate
   Nitrate [boundary] ⇌ Nitrate [cytosol]

107. t_Chorismate
   Chorismate [boundary] ⇌ Chorismate [cytosol]

108. t_Folate
   Folate [boundary] ⇌ Folate [cytosol]

109. t_Siroheme
   Siroheme [boundary] ⇌ Siroheme [cytosol]

110. t_Selenate
   Selenate [boundary] ⇌ Selenate [cytosol]

111. t_Menaquinone 7
   Menaquinone 7 [boundary] ⇌ Menaquinone 7 [cytosol]

112. NADH dehydrogenase (menaquinone-7 & 4 protons), EC 1.6.5.3
   NADH [cytosol] + 5 H+ [cytosol] + Menaquinone 7 [cytosol] → NAD [cytosol] + mql7 [cytosol] + 4 H+ [extracellularC]

113. NADH dehydrogenase (Menaquinone 7 & 2 protons)
   NADH [cytosol] + 3 H+ [cytosol] + Menaquinone 7 [cytosol] → NAD [cytosol] + mql7 [cytosol] + 2 H+ [extracellularC]

114. t_2-Demethylmenaquinone 8
   2-Demethylmenaquinone 8 [boundary] ⇌ 2-Demethylmenaquinone 8 [cytosol]

115. NADH dehydrogenase (demethylmenaquinone-8 & 3 protons) (periplasm), EC 1.6.5.3
   NADH [cytosol] + 2-Demethylmenaquinone 8 [cytosol] + H+ [extracellularC] → NAD [cytosol] + 2-Demethylmenaquinol 8 [cytosol]

116. NADH dehydrogenase (demethylmenaquinone-8 & 2.8 protons), EC 1.6.5.3
   NADH [cytosol] + 3.8 H+ [cytosol] + 2-Demethylmenaquinone 8 [cytosol] → NAD [cytosol] + 2-Demethylmenaquinol 8 [cytosol] + 2.8 H+ [extracellularC]

117. t_Menaquinone 8
   Menaquinone 8 [boundary] ⇌ Menaquinone 8 [cytosol]

118. NADH dehydrogenase (menaquinone-8 & 3 protons) (periplasm), EC 1.6.5.3
   NADH [cytosol] + 4 H+ [cytosol] + Menaquinone 8 [cytosol] → NAD [cytosol] + Menaquinol 8 [cytosol] + 3 H+ [extracellularC]

119. NADH dehydrogenase (menaquinone-8 & 2 protons), EC 1.6.5.3
   NADH [cytosol] + 3 H+ [cytosol] + Menaquinone 8 [cytosol] → NAD [cytosol] + Menaquinol 8 [cytosol] + 2 H+ [extracellularC]

120. t_Ubiquinone-8
   Ubiquinone-8 [boundary] ⇌ Ubiquinone-8 [cytosol]

121. t_2-Oxobutyrate
   2-Oxobutyrate [boundary] ⇌ 2-Oxobutyrate [cytosol]

122. t_3MOP
   3MOP [boundary] ⇌ 3MOP [cytosol]

123. t_Glycerol-3-phosphate
   Glycerol-3-phosphate [boundary] ⇌ Glycerol-3-phosphate [cytosol]

124. t_H+
   H+ [boundary] ⇌ H+ [cytosol]

125. t_indol
   indol [boundary] ⇌ indol [cytosol]

126. t_Nicotinamide ribonucleotide
   Nicotinamide ribonucleotide [boundary] ⇌ Nicotinamide ribonucleotide [cytosol]

127. t_PAN
   PAN [boundary] ⇌ PAN [cytosol]

128. t_Pyridoxal phosphate
   Pyridoxal phosphate [boundary] ⇌ Pyridoxal phosphate [cytosol]

129. t_Zn2+
   Zn2+ [boundary] ⇌ Zn2+ [cytosol]

130. t_1,2-Diacyl-sn-glycerol dioctadecanoyl
   1,2-Diacyl-sn-glycerol dioctadecanoyl [boundary] ⇌ 1,2-Diacyl-sn-glycerol dioctadecanoyl [cytosol]

131. t_meso-2,6-Diaminopimelate
   meso-2,6-Diaminopimelate [boundary] ⇌ meso-2,6-Diaminopimelate [cytosol]

132. t_L-Serine
   L-Serine [boundary] ⇌ L-Serine [cytosol]

133. t_D-Fructose
   D-Fructose [boundary] ⇌ D-Fructose [cytosol]

134. t_beta D-Galactose
   beta D-Galactose [boundary] ⇌ beta D-Galactose [cytosol]

135. t_Starch
   Starch [boundary] ⇌ Starch [cytosol]

136. t_octanoate
   octanoate [boundary] ⇌ octanoate [cytosol]

137. t_Amylose
   Amylose [boundary] ⇌ Amylose [cytosol]

138. t_Isovaleric_acid
   Isovaleric acid [boundary] ⇌ Isovaleric acid [cytosol]

139. t_H2O2
   H2O2 [boundary] ⇌ H2O2 [cytosol]

140. t_Nitric_oxide
   NO [boundary] ⇌ NO [cytosol]

141. NADH dehydrogenase (ubiquinone-8 & 3 protons) (periplasm), EC 1.6.5.3
   NADH [cytosol] + 4 H+ [cytosol] + Ubiquinone-8 [cytosol] → NAD [cytosol] + Ubiquinol-8 [cytosol] + 3 H+ [extracellularC]

142. NADH:ubiquinone oxidoreductase, EC 1.6.5.3, 1.6.99.3
   QH2 [cytosol] → Q [cytosol] + 2 H+ [extracellularC]

143. NADH dehydrogenase (ubiquinone-8 & 4 protons), EC 1.6.5.3
   NADH [cytosol] + 5 H+ [cytosol] + Ubiquinone-8 [cytosol] → NAD [cytosol] + Ubiquinol-8 [cytosol] + 4 H+ [extracellularC]

144. NADH dehydrogenase (methylmenaquinone-7 & 4 protons), EC 1.6.5.3
   NADH [cytosol] + 5 H+ [cytosol] + methylmenaquinone 7 [cytosol] → NAD [cytosol] + methymenaquinol 7 [cytosol] + 4 H+ [extracellularC]

145. NADH dehydrogenase (ubiquinone-8 & 3.5 protons), EC 1.6.5.3
   NADH [cytosol] + 4.5 H+ [cytosol] + Ubiquinone-8 [cytosol] → NAD [cytosol] + Ubiquinol-8 [cytosol] + 3.5 H+ [extracellularC]

146. t_Sulfite
   Sulfite [boundary] ⇌ Sulfite [cytosol]

Subsystem: Transport